Oxidative phosphorylation in Micavibrio aeruginosavorus ARL-13

Class: Energy metabolism. Proteins placed by automatic annotation (unreviewed entries).

Member: cytochrome-c oxidase (EC 7.1.1.9). Genes: ctaD (MICA_255, G2KQ59)
  4 Fe(II)-[cytochrome c] + O2 + 8 H(+)(in) = 4 Fe(III)-[cytochrome c] + 2 H2O + 4 H(+)(out) [RHEA:11436]
